A KEGG organism pathway
Organism: Oryctolagus cuniculus (rabbit) (Eukaryotes > Animals > Mammals > Lagomorpha)
Derived from the reference map by orthology, which does not show that the pathway is active here.

Interactions and regulation (reference wiring, genes placed by orthology):
* Key: -> activation, -| inhibition, => induced expression, =| repressed expression, --- binding, -+- dissociation, ..> indirect effect, -/- lost interaction, ... state change.
* TNF -> TNFRSF1A
* TNFRSF1A -> TRADD
* TNFRSF1A -+- BAG4
* TRAF5 -> MAP3K7; MAP3K14; BIRC2/BIRC3
* BIRC2/BIRC3 ubiquitinates RIPK1
* RIPK1 -> IKBKG
* MAP3K7 phosphorylates MAP2K4/MAP2K7, MAP2K3/MAP2K6 and IKBKB
* MAP2K3/MAP2K6 phosphorylates MAPK14 group (MAPK14, MAPK13, MAPK12, MAPK11)
* MAPK14 group -> CEBPB
* MAPK14 group ..> RPS6KA5/RPS6KA4
* RPS6KA5/RPS6KA4 -> CREB1 group (CREB1, CREB3L2, CREB3L1, CREB3, CREB3L4, ATF2, ATF4, CREB5, ATF6B, 127493063 [ATF6B])
* MAP2K4/MAP2K7 phosphorylates MAPK10/MAPK9/MAPK8
* MAPK10/MAPK9/MAPK8 ..> JUN/FOS
* MAPK10/MAPK9/MAPK8 -> ITCH (phosphorylation)
* ITCH -| CFLAR
* CFLAR -| CASP8/CASP10
* CASP8/CASP10 -> CASP7; CASP3
* IKBKB phosphorylates NFKBIA
* NFKBIA -+- RELA/NFKB1
* RELA/NFKB1 => CFLAR
* MAP3K14 phosphorylates CHUK
* MAP3K5 -> MAP2K4/MAP2K7
* MAP3K8 -> MAP2K4/MAP2K7
* MAP3K8 phosphorylates MAP2K1/127489461 [MAP2K1]
* MAP2K1/127489461 [MAP2K1] phosphorylates MAPK1/MAPK3
* MAPK1/MAPK3 ..> RPS6KA5/RPS6KA4
* ADAM17 --- RHBDF1/RHBDF2
* RHBDF1/RHBDF2 --- FRMD8
* PIK3CA group (PIK3CA, PIK3CB, PIK3CD, PIK3R3, PIK3R1) ..> AKT2/AKT3/AKT1 (phosphorylation)
* MAP3K14 phosphorylates IKBKG/IKBKB/CHUK
* IKBKG/IKBKB/CHUK phosphorylates NFKBIA
* PGAM5 -> DNM1L (dephosphorylation)
* TNF/LTA -> TNFRSF1B
* TNFRSF1B -> DAB2IP
* TNFRSF1B -> IRF1 (indirect effect)
* DAB2IP ..> MAPK10/MAPK9/MAPK8
* MAPK10/MAPK9/MAPK8 phosphorylates JUN
* IRF1 => IFNB1
* BIRC2/BIRC3 -> RIPK1
* RIPK1 -> MAP2K3
* MAP2K3 phosphorylates MAPK14 group

Genes:
* FAS (100008609): Fas cell surface death receptor [K04390]
* CXCL6 (100008716): alveolar macrophage chemotactic factor-like [K05506]
* IL6 (100008733): interleukin 6 [K05405]
* CASP3 (100008840): caspase 3 [K02187; EC 3.4.22.56]
* JUN (100008856): Jun proto-oncogene, AP-1 transcription factor subunit [K04448]
* VCAM1 (100008901): vascular cell adhesion molecule 1 [K06527]
* IL1B (100008990): interleukin 1 beta [K04519]
* MMP9 (100008993): matrix metallopeptidase 9 [K01403; EC 3.4.24.35]
* IL15 (100009017): interleukin 15 [K05433]
* TNF (100009088): tumor necrosis factor [K03156]
* MMP3 (100009111): matrix metallopeptidase 3 [K01394; EC 3.4.24.17]
* CCL2 (100009130): chemokine (C-C motif) ligand 2 [K14624]
* SELE (100009151): E-selectin precursor [K06494]
* GRO-A (100009245): GRO [K05505]
* PTGS2 (100009248): prostaglandin-endoperoxide synthase 2 [K11987; EC 1.14.99.1]
* EDN1 (100009270): endothelin 1 [K16366]
* MAP2K1 (100009316): mitogen-activated protein kinase kinase 1 [K04368; EC 2.7.12.2]
* MMP14 (100009598): matrix metallopeptidase 14 [K07763; EC 3.4.24.80]
* CASP10 (100101580): caspase 10 [K04400; EC 3.4.22.63]
* CASP7 (100101591): caspase 7 [K04397; EC 3.4.22.60]
* ADAM17 (100101613): ADAM metallopeptidase domain 17 [K06059; EC 3.4.24.86]
* IL18R1 (100303768): interleukin 18 receptor 1 [K05173]
* GRO-B (100328583): GRO beta protein [K05505]
* XIAP (100328700): X-linked inhibitor of apoptosis [K04725; EC 2.3.2.27]
* CSF2 (100328720): colony stimulating factor 2 [K05427]
* IRF1 (100328724): interferon regulatory factor 1 [K09444]
* RHBDF1 (100328799): inactive rhomboid protein 1 [K27588]
* IKBKG (100328905): inhibitor of nuclear factor kappa [K07210]
* LTA (100328931): lymphotoxin alpha [K05468]
* PIK3CA (100337822): phosphatidylinositol-4,5-bisphosphate 3-kinase catalytic subunit alpha [K00922; EC 2.7.1.153]
* TRADD (100337888): TNFRSF1A associated via death domain [K03171]
* MAPK10 (100337999): mitogen-activated protein kinase 10 [K04440; EC 2.7.11.24]
* VEGFD (100338090): vascular endothelial growth factor [K05449]
* BIRC2 (100338118): baculoviral IAP repeat containing 2 [K16060]
* VEGFC (100338211): vascular endothelial growth factor [K05449]
* FOS (100338345): Fos proto-oncogene, AP-1 transcription factor subunit [K04379]
* CSF1 (100338577): colony stimulating factor 1 [K05453]
* PGAM5 (100338700): PGAM family member 5, mitochondrial serine/threonine protein phosphatase [K15637; EC 3.1.3.16]
* DNM1L (100338814): dynamin 1 like [K17065; EC 3.6.5.5]
* TRAF1 (100338847): TNF receptor associated factor 1 [K03172]
* ATF4 (100339383): activating transcription factor 4 [K04374]
* JAG1 (100339551): jagged 1 [K06052]
* TAB3 (100339678): TGF-beta activated kinase 1/MAP3K7 binding protein 3 [K12793]
* MAP2K3 (100339953): mitogen-activated protein kinase kinase 3 [K04432; EC 2.7.12.2]
* TRAF5 (100340005): TNF receptor associated factor 5 [K09849]
* BIRC3 (100340120): baculoviral IAP repeat containing 3 [K16060]
* MAP3K5 (100340498): mitogen-activated protein kinase kinase kinase 5 [K04426; EC 2.7.11.25]
* MAPK14 (100341695): mitogen-activated protein kinase 14 [K04441; EC 2.7.11.24]
* TAB2 (100342249): TGF-beta activated kinase 1/MAP3K7 binding protein 2 [K04404]
* MAPK9 (100342664): mitogen-activated protein kinase 9 [K04440; EC 2.7.11.24]
* AKT2 (100342852): AKT serine/threonine kinase 2 [K04456; EC 2.7.11.1]
* IFNB1 (100342931): interferon beta 1 [K05415]
* CREB3L2 (100343130): cAMP responsive element binding protein 3 like 2 [K09048]
* MAP3K7 (100343571): mitogen-activated protein kinase kinase kinase 7 [K04427; EC 2.7.11.25]
* MAPK13 (100344161): mitogen-activated protein kinase 13 [K04441; EC 2.7.11.24]
* CEBPB (100344453): CCAAT/enhancer binding protein beta [K10048]
* MAP2K4 (100344852): mitogen-activated protein kinase kinase 4 [K04430; EC 2.7.12.2]
* PIK3CB (100345181): phosphatidylinositol-4,5-bisphosphate 3-kinase catalytic subunit beta [K00922; EC 2.7.1.153]
* PIK3R3 (100345250): phosphatidylinositol 3-kinase regulatory subunit gamma [K02649]
* 100345253: E3 ubiquitin-protein ligase XIAP-like [K04725; EC 2.3.2.27]
* CREB3L1 (100345475): cAMP responsive element binding protein 3 like 1 [K09048]
* ICAM1 (100345640): intercellular adhesion molecule 1 [K06490]
* TNFRSF1A (100346106): TNF receptor superfamily member 1A [K03158]
* CX3CL1 (100346186): C-X3-C motif chemokine ligand 1 [K05508]
* MAPK8 (100346929): mitogen-activated protein kinase 8 [K04440; EC 2.7.11.24]
* CFLAR (100346964): CASP8 and FADD like apoptosis regulator [K04724]
* MAPK1 (100347345): mitogen-activated protein kinase 1 [K04371; EC 2.7.11.24]
* CCL5 (100348266): C-C motif chemokine ligand 5 [K12499]
* CASP8 (100348477): caspase 8 [K04398; EC 3.4.22.61]
* RPS6KA5 (100348520): ribosomal protein S6 kinase A5 [K04445; EC 2.7.11.1]
* MAPK3 (100348561): mitogen-activated protein kinase 3 [K04371; EC 2.7.11.24]
* PIK3CD (100348663): phosphatidylinositol-4,5-bisphosphate 3-kinase catalytic subunit delta [K00922; EC 2.7.1.153]
* NFKB1 (100349426): nuclear factor kappa [K02580]
* TNFRSF1B (100349872): TNF receptor superfamily member 1B [K05141]
* TNFAIP3 (100350259): TNF alpha induced protein 3 [K11859; EC 3.4.19.12]
* MAPK12 (100350614): mitogen-activated protein kinase 12 [K04441; EC 2.7.11.24]
* MAP3K14 (100351032): mitogen-activated protein kinase kinase kinase 14 [K04466; EC 2.7.11.25]
* CREB1 (100351999): cAMP responsive element binding protein 1 [K05870]
* RIPK1 (100352965): receptor interacting serine/threonine kinase 1 [K02861; EC 2.7.11.1]
* CXCL10 (100353112): C-X-C motif chemokine ligand 10 [K12671]
* BAG4 (100353212): BCL2 associated athanogene 4 [K09558]
* AKT3 (100353706): AKT serine/threonine kinase 3 [K04456; EC 2.7.11.1]
* CYLD (100354572): CYLD lysine 63 deubiquitinase [K08601; EC 3.4.19.12]
* MAP2K6 (100355230): mitogen-activated protein kinase kinase 6 [K04433; EC 2.7.12.2]
* RHBDF2 (100355251): inactive rhomboid protein [K27588]
* ATF2 (100355367): activating transcription factor 2 [K04450]
* MAP3K8 (100355566): mitogen-activated protein kinase kinase kinase 8 [K04415; EC 2.7.11.25]
* CHUK (100355888): conserved helix-loop-helix ubiquitous kinase [K04467; EC 2.7.11.10]
* IKBKB (100356401): inhibitor of nuclear factor kappa [K07209; EC 2.7.11.10]
* NOD2 (100356594): nucleotide binding oligomerization domain containing 2 [K10165]
* ITCH (100356696): itchy E3 ubiquitin protein ligase [K05632; EC 2.3.2.26]
* NFKBIA (100357341): NFKB inhibitor alpha [K04734]
* CREB5 (100357483): cAMP responsive element binding protein 5 [K09047]
* ATF6B (100357489): activating transcription factor 6 beta [K09049]
* PIK3R1 (100357841): phosphoinositide-3-kinase regulatory subunit 1 [K02649]
* CREB3 (100357876): cAMP responsive element binding protein 3 [K09048]
* CREB3L4 (100358175): cAMP responsive element binding protein 3 like 4 [K09048]
* TAB1 (100358246): TGF-beta activated kinase 1 (MAP3K7) binding protein 1 [K04403]
* FRMD8 (100358752): FERM domain-containing protein 8 [K23972]
* LIF (100358914): leukemia inhibitory factor [K05419]
* TRAF3 (100359083): TNF receptor associated factor 3 [K03174]
* DAB2IP (100359244): DAB2 interacting protein [K19901]
* MAP2K7 (103345313): mitogen-activated protein kinase kinase 7 [K04431; EC 2.7.12.2]
* MAPK11 (103346035): mitogen-activated protein kinase 11 [K04441; EC 2.7.11.24]
* SOCS3 (103346588): suppressor of cytokine signaling 3 [K04696]
* RPS6KA4 (103346785): ribosomal protein S6 kinase A4 [K16510; EC 2.7.11.1]
* CCL20 (103348897): C-C motif chemokine ligand 20 [K14625]
* RELA (127485184): transcription factor p65 isoform X1 [K04735]
* AKT1 (127486116): RAC-alpha serine/threonine-protein kinase isoform X1 [K04456; EC 2.7.11.1]
* 127487649: nucleotide-binding oligomerization domain-containing protein 2 [K10165]
* 127487650: LOW QUALITY PROTEIN: ubiquitin carboxyl-terminal hydrolase CYLD-like [K08601; EC 3.4.19.12]
* JUNB (127488466): transcription factor JunB [K09028]
* 127489461: LOW QUALITY PROTEIN: dual specificity mitogen-activated protein kinase kinase 1-like [K04368; EC 2.7.12.2]
* 127493063: cyclic AMP-dependent transcription factor ATF-6 beta-like isoform X1 [K09049]

Name of this pathway: TNF signaling pathway - Oryctolagus cuniculus (rabbit)
KEGG pathway ocu04668
Class: Environmental Information Processing > Signal transduction

Tumor necrosis factor (TNF), as a critical cytokine, can induce a wide range of intracellular signal pathways including apoptosis and cell survival as well as inflammation and immunity. Activated TNF is assembled to a homotrimer and binds to its receptors (TNFR1, TNFR2) resulting in the trimerization of TNFR1 or TNFR2. TNFR1 is expressed by nearly all cells and is the major receptor for TNF (also called TNF-alpha). In contrast, TNFR2 is expressed in limited cells such as CD4 and CD8 T lymphocytes, endothelial cells, microglia, oligodendrocytes, neuron subtypes, cardiac myocytes, thymocytes and human mesenchymal stem cells. It is the receptor for both TNF and LTA (also called TNF-beta). Upon binding of the ligand, TNFR mediates the association of some adaptor proteins such as TRADD or TRAF2, which in turn initiate recruitment of signal transducers. TNFR1 signaling induces activation of many genes, primarily controlled by two distinct pathways, NF-kappa B pathway and the MAPK cascade, or apoptosis and necroptosis. TNFR2 signaling activates NF-kappa B pathway including PI3K-dependent NF-kappa B pathway and JNK pathway leading to survival.

Related pathways:
* MAPK signaling pathway; NF-kappa B signaling pathway; Ubiquitin mediated proteolysis; PI3K-Akt signaling pathway; Apoptosis

References:
* Chu WM. Tumor necrosis factor. Cancer Lett 328:222-5 (2013) doi:10.1016/j.canlet.2012.10.014
* Shuh M et al. Tumor Necrosis Factor-alpha: Life and Death of Hepatocytes During Liver Ischemia/Reperfusion Injury. Ochsner J 13:119-30 (2013)
* MacEwan DJ. TNF receptor subtype signalling: differences and cellular consequences. Cell Signal 14:477-92 (2002) doi:10.1016/S0898-6568(01)00262-5
* Newton K and Dixit VM. Signaling in innate immunity and inflammation. Cold Spring Harb Perspect Biol 4:a006049 (2012) doi:10.1101/cshperspect.a006049
* Pomerantz JL and Baltimore D. NF-kappaB activation by a signaling complex containing TRAF2, TANK and TBK1, a novel IKK-related kinase. EMBO J 18:6694-704 (1999) doi:10.1093/emboj/18.23.6694
* Naude PJ et al. Tumor necrosis factor receptor cross-talk. FEBS J 278:888-98 (2011) doi:10.1111/j.1742-4658.2011.08017.x
* Faustman D and Davis M. TNF receptor 2 pathway: drug target for autoimmune diseases. Nat Rev Drug Discov 9:482-93 (2010) doi:10.1038/nrd3030
* Chan FK et al. A role for tumor necrosis factor receptor-2 and receptor-interacting protein in programmed necrosis and antiviral responses. J Biol Chem 278:51613-21 (2003) doi:10.1074/jbc.M305633200
* Lee MY et al. iRhoms; Its Functions and Essential Roles. Biomol Ther (Seoul) 24:109-14 (2016) doi:10.4062/biomolther.2015.149
